Response to iron deficiency

Organism: Erythranthe guttata
Source: Plant Reactome R-MGU-9025714

Inferred computationally, by protein orthology, from the curated rice pathway; names of forms and residue numbers follow that pathway's proteins.

Parent pathway: Inorganic nutrients metabolism
Sub-pathways:
- Mugineic acid biosynthesis (followed by: Iron uptake and transport in root vascular system)
- Iron uptake and transport in root vascular system

Genes (sub-pathways included) (17): Migut.A01097.1, Migut.B00863.1, Migut.B00968.1, Migut.B01172.1, Migut.D01123.1, Migut.F00171.1, Migut.F01004.1, Migut.H01657.1, Migut.K00189.1, Migut.M00088.1, Migut.M00090.1, Migut.M00115.1, Migut.M01510.1, Migut.N01375.1, Migut.N01379.1, Migut.N02568.1, Migut.O00502.1